# Chromatin organisation > nucleosome remodeling > SWR1 chromatin remodeling complex > SWR1/NuA4-complexes shared module

Organism: Vaccinium macrocarpon
Source: MapMan bin assignment (PLAZA 5.0)

Chromatin organisation > nucleosome remodeling > SWR1 chromatin remodeling complex > SWR1/NuA4-complexes shared module > component ARP4 (2):
- vmacro16454
- vmacro22486

Chromatin organisation > nucleosome remodeling > SWR1 chromatin remodeling complex > SWR1/NuA4-complexes shared module > component YAF9 (2):
- vmacro17407
- vmacro21916

Chromatin organisation > nucleosome remodeling > SWR1 chromatin remodeling complex > SWR1/NuA4-complexes shared module > recruitment factor component SWC4 (1):
- vmacro02380

Identifier: 12.4.4.7
Parent bin: Chromatin organisation > nucleosome remodeling > SWR1 chromatin remodeling complex
Child terms with annotated genes: Chromatin organisation > nucleosome remodeling > SWR1 chromatin remodeling complex > SWR1/NuA4-complexes shared module > component ARP4 (2); Chromatin organisation > nucleosome remodeling > SWR1 chromatin remodeling complex > SWR1/NuA4-complexes shared module > component YAF9 (2); Chromatin organisation > nucleosome remodeling > SWR1 chromatin remodeling complex > SWR1/NuA4-complexes shared module > recruitment factor component SWC4 (1)
